# RNA biosynthesis > transcriptional regulation > transcriptional repression > transcriptional repressor (TIE/SPL)

Organism: Eragrostis curvula
Source: MapMan bin assignment (PLAZA 5.0)

Genes assigned to this bin (8):
EJB05_06401, EJB05_17444, EJB05_32571, EJB05_32722, EJB05_36545, EJB05_50419, EJB05_51744, EJB05_54022

Identifier: 15.5.51.4
Parent bin: RNA biosynthesis > transcriptional regulation > transcriptional repression
